# RNA polymerase - Aureliella helgolandensis
KEGG pathway ahel03020
Organism: Aureliella helgolandensis (Prokaryotes > Bacteria > Planctomycetota > Aureliella)
Projected from a reference pathway through KEGG orthologs, so not all of it need apply to this organism.
Class: Genetic Information Processing > Transcription

## Genes
rpoB (Q31a_12390): DNA-directed RNA polymerase subunit beta [K03043; EC 2.7.7.6]
rpoC (Q31a_12380): DNA-directed RNA polymerase subunit beta' [K03046; EC 2.7.7.6]
rpoA_1 (Q31a_09090): DNA-directed RNA polymerase subunit alpha [K03040; EC 2.7.7.6]
rpoA_2 (Q31a_22600): DNA-directed RNA polymerase subunit alpha [K03040; EC 2.7.7.6]
rpoA_3 (Q31a_59830): DNA-directed RNA polymerase subunit alpha [K03040; EC 2.7.7.6]
rpoZ (Q31a_09540): DNA-directed RNA polymerase subunit omega [K03060; EC 2.7.7.6]
